Organism: Calamus simplicifolius
Source: MapMan bin assignment (PLAZA 5.0)

Genes assigned to this bin (2):
- CALSI_Maker00028540
- CALSI_Maker00045689

MapMan bin: Redox homeostasis > thiol-based redox regulation > thioredoxin activities > plastidial thioredoxin (WCRKC)
Identifier: 10.4.3.9
Parent bin: Redox homeostasis > thiol-based redox regulation > thioredoxin activities
